A KEGG organism pathway
Organism: Ectopseudomonas khazarica (Prokaryotes > Bacteria > other Gammaproteobacteria > Ectopseudomonas)
Projected from a reference pathway through KEGG orthologs, so not all of it need apply to this organism.
Only part of this genome's gene assignments is listed here.

## Reactions
* L-Methionine => S-Adenosyl-L-methionine. Orthophosphate + Diphosphate + S-Adenosyl-L-methionine <=> ATP + L-Methionine + H2O (R00177, EC 2.5.1.6). Catalysed by S-adenosylmethionine synthetase: JLK41_02065.
* cis-beta-D-Glucosyl-2-hydroxycinnamate => cis-2-Hydroxycinnamate. cis-beta-D-Glucosyl-2-hydroxycinnamate + H2O <=> cis-2-Hydroxycinnamate + D-Glucose (R04998, EC 3.2.1.21). Catalysed by beta-glucosidase: bglX (JLK41_14475).
* 3-Dehydroshikimate => 3,5-Dehydroshikimate. 3-Dehydroshikimate + NADP+ <=> 3,5-Dehydroshikimate + NADPH + H+ (R12885, EC 1.1.1.25). Catalysed by shikimate dehydrogenase: aroE (JLK41_00230).

Name of this pathway: Biosynthesis of various plant secondary metabolites - Ectopseudomonas khazarica
KEGG pathway pkh00999
Class: Metabolism > Biosynthesis of other secondary metabolites
